One subsystem of EMBL GEMs Enterococcus haemoperoxidus ATCC BAA 382, a genome-scale metabolic model of Enterococcus haemoperoxidus ATCC BAA 382: 3 reactions and 1 gene.
The model file names no subsystems; reactions are grouped by the subsystem or pathway that their identifiers have in BiGG, VMH, KEGG or MetaCyc, so a group may be only a fragment of its pathway.

reaction | equation | compartment | EC | gene rule | PMID
Butyrate kinase | ATP + Butyrate (n-C4:0) → ADP + Butanoyl phosphate | cytosol | 2.7.2.7 | - | -
Phosphate butyryltransferase | Butanoyl-CoA + Phosphate ⇌ CoA + Butanoyl phosphate | cytosol | 2.3.1.19 | WP_010762808.1 | -
HCO3 equilibration reaction | CO2 + H2O ⇌ H+ + Bicarbonate | cytosol | 4.2.1.1 | none (spontaneous) | -

Subsystem: Butanoate metabolism